Pathway: Thiamine metabolism - Salinisphaera sp. LB1
KEGG pathway saln00730
Organism: Salinisphaera sp. LB1 (Prokaryotes > Bacteria > other Gammaproteobacteria > Salinisphaera)
Derived from the reference map by orthology, which does not show that the pathway is active here.
Class: Metabolism > Metabolism of cofactors and vitamins

[Thiamine salvage pathway, HMP/HET => TMP (module M00899, complete in this genome)]
Step 1: 5-(2-Hydroxyethyl)-4-methylthiazole => 4-Methyl-5-(2-phosphooxyethyl)thiazole. ATP + 5-(2-Hydroxyethyl)-4-methylthiazole <=> ADP + 4-Methyl-5-(2-phosphooxyethyl)thiazole (R04448, EC 2.7.1.50). Catalysed by hydroxyethylthiazole kinase: SALB1_2008.
Step 2: New starting compound: 4-Amino-5-hydroxymethyl-2-methylpyrimidine => 4-Amino-2-methyl-5-(phosphooxymethyl)pyrimidine. ATP + 4-Amino-5-hydroxymethyl-2-methylpyrimidine <=> ADP + 4-Amino-2-methyl-5-(phosphooxymethyl)pyrimidine (R03471, EC 2.7.1.49). Catalysed by hydroxymethylpyrimidine/phosphomethylpyrimidine kinase: SALB1_0393.
Step 3: 4-Amino-2-methyl-5-(phosphooxymethyl)pyrimidine => 4-Amino-5-hydroxymethyl-2-methylpyrimidine diphosphate. ATP + 4-Amino-2-methyl-5-(phosphooxymethyl)pyrimidine <=> ADP + 4-Amino-5-hydroxymethyl-2-methylpyrimidine diphosphate (R04509, EC 2.7.4.7). Catalysed by hydroxymethylpyrimidine/phosphomethylpyrimidine kinase: SALB1_0393.
Step 4: 4-Amino-5-hydroxymethyl-2-methylpyrimidine diphosphate + 4-Methyl-5-(2-phosphooxyethyl)thiazole => Thiamin monophosphate. 4-Amino-5-hydroxymethyl-2-methylpyrimidine diphosphate + 4-Methyl-5-(2-phosphooxyethyl)thiazole <=> Diphosphate + Thiamin monophosphate (R03223, EC 2.5.1.3). Catalysed by thiamine-phosphate pyrophosphorylase: SALB1_0394.

[Thiamine biosynthesis, prokaryotes, AIR (+ DXP/tyrosine) => TMP/TPP (module M00127, partly present)]
Step 1: Sulfur-carrier protein => Adenylyl-[sulfur-carrier protein]. Reaction R07459. No gene is listed for this step.
Step 2: Adenylyl-[sulfur-carrier protein] => Thiocarboxy-[sulfur-carrier protein]. Reaction R07461. No gene is listed for this step.
Step 3: New starting compound: L-Tyrosine => Iminoglycine. Reaction R10246. No gene is listed for this step.
Step 4: 1-Deoxy-D-xylulose 5-phosphate + Iminoglycine + Thiocarboxy-[sulfur-carrier protein] => 2-[(2R,5Z)-2-Carboxy-4-methylthiazol-5(2H)-ylidene]ethyl phosphate. 1-Deoxy-D-xylulose 5-phosphate + Iminoglycine + Thiocarboxy-[sulfur-carrier protein] <=> 2-[(2R,5Z)-2-Carboxy-4-methylthiazol-5(2H)-ylidene]ethyl phosphate + Sulfur-carrier protein + 2 H2O (R10247, EC 2.8.1.10). Catalysed by thiazole synthase: SALB1_2170.
Step 5: 2-[(2R,5Z)-2-Carboxy-4-methylthiazol-5(2H)-ylidene]ethyl phosphate => 2-(2-Carboxy-4-methylthiazol-5-yl)ethyl phosphate. Reaction R09977. No gene is listed for this step.
Step 6: New starting compound: Aminoimidazole ribotide => 4-Amino-2-methyl-5-(phosphooxymethyl)pyrimidine. Aminoimidazole ribotide + S-Adenosyl-L-methionine <=> 4-Amino-2-methyl-5-(phosphooxymethyl)pyrimidine + 5'-Deoxyadenosine + L-Methionine + Formate + CO (R03472, EC 4.1.99.17). Catalysed by phosphomethylpyrimidine synthase: SALB1_1241.
Step 7: 4-Amino-2-methyl-5-(phosphooxymethyl)pyrimidine => 4-Amino-5-hydroxymethyl-2-methylpyrimidine diphosphate. Reaction R04509 (SALB1_0393), as in step 3 of module M00899.
Step 8: 4-Amino-5-hydroxymethyl-2-methylpyrimidine diphosphate + 2-(2-Carboxy-4-methylthiazol-5-yl)ethyl phosphate => Thiamin monophosphate. 4-Amino-5-hydroxymethyl-2-methylpyrimidine diphosphate + 2-(2-Carboxy-4-methylthiazol-5-yl)ethyl phosphate <=> Thiamin monophosphate + Diphosphate + CO2 (R10712, EC 2.5.1.3). Catalysed by thiamine-phosphate pyrophosphorylase: SALB1_0394.
Step 9: Thiamin monophosphate => Thiamin diphosphate. ATP + Thiamin monophosphate <=> ADP + Thiamin diphosphate (R00617, EC 2.7.4.16). Catalysed by thiamine-monophosphate kinase: SALB1_3697.

[Further reactions]
Thiamin monophosphate => Thiamine. Thiamin monophosphate + H2O <=> Thiamine + Orthophosphate (R02135, EC 3.1.3.100). Catalysed by ribosome biogenesis GTPase / thiamine phosphate phosphatase: SALB1_3514.
Thiamin diphosphate => Thiamin monophosphate. Thiamin diphosphate + H2O <=> Thiamin monophosphate + Orthophosphate (R00615, EC 3.6.1.-). Catalysed by ribosome biogenesis GTPase / thiamine phosphate phosphatase: SALB1_3514.
Thiamin diphosphate => Thiamin triphosphate. Thiamin diphosphate + ADP <=> Thiamin triphosphate + AMP (R11319, EC 2.7.4.3). Catalysed by adenylate kinase: SALB1_2280.
[Enzyme]-cysteine + L-Cysteine => [Enzyme]-S-sulfanylcysteine. [Enzyme]-cysteine + L-Cysteine <=> [Enzyme]-S-sulfanylcysteine + L-Alanine (R07460, EC 2.8.1.7). Catalysed by cysteine desulfurase: SALB1_3544.

[Modules complete in this genome]
Thiamine salvage pathway, HMP/HET => TMP (M00899)
